One subsystem of Mitsuaria_sp__H24L5A_SEED_model (LuisSoares/MMinte), a genome-scale metabolic model of Mitsuaria sp. H24L5A: 7 reactions and 8 genes.
The model file names no subsystems; reactions are grouped by the subsystem or pathway that their identifiers have in BiGG, VMH, KEGG or MetaCyc, so a group may be only a fragment of its pathway.

1. galactarate hydro lyase 5 dehydro 4 deoxy D glucarate forming, EC 4.2.1.42
   D-Mucic acid → H2O + 5-Dehydro-4-deoxy-D-glucarate  (cytosol_0)
   Genes: fig|557855.3.peg.592 or (fig|557855.3.peg.4431 or fig|557855.3.peg.1744)

2. 5-Dehydro-4-deoxy-D-glucarate hydro-lyase (decarboxylating), EC 4.2.1.41
   H+ + 5-Dehydro-4-deoxy-D-glucarate → H2O + CO2 + 2,5-Dioxopentanoate  (cytosol_0)
   Genes: fig|557855.3.peg.589 or fig|557855.3.peg.5227

3. 5-Dehydro-4-deoxy-D-glucarate tartronate-semialdehyde-lyase, EC 4.1.2.20
   5-Dehydro-4-deoxy-D-glucarate ⇌ Pyruvate + Tartronate semialdehyde  (cytosol_0)
   Genes: fig|557855.3.peg.1565

4. rxn02346, EC 4.1.2.20
   Pyruvate + Tartronate semialdehyde ⇌ 2-Dehydro-3-deoxy-D-glucarate  (cytosol_0)
   Genes: fig|557855.3.peg.1565

5. L-Arabinonate hydro-lyase, EC 4.2.1.25
   L-Arabinonate → H2O + 2-Dehydro-3-deoxy-L-pentonate  (cytosol_0)
   Genes: fig|557855.3.peg.2520

6. D-glucarate hydro-lyase, EC 4.2.1.40
   D-Glucarate → H2O + 2-Dehydro-3-deoxy-D-glucarate  (cytosol_0)
   Genes: fig|557855.3.peg.1567

7. D-Glucarate hydro-lyase, EC 4.2.1.40
   D-Glucarate → H2O + 5-Dehydro-4-deoxy-D-glucarate  (cytosol_0)
   Genes: fig|557855.3.peg.1567

Subsystem: Ascorbate and aldarate metabolism